Organism: Croceicoccus marinus E4A9, genome GCF_001661675.2 (Alphaproteobacteria); 10 of 12 orthologous groups of one pathway present.

- CpaA, Flp/Tad pilus assembly peptidase CpaA/TadV (COG4960): A9D14_RS01175 (WP_066842261.1, 155 aa), A9D14_RS02620 (WP_066842720.1, 172 aa)
- CpaB, Flp/Tad pilus assembly protein CpaB/RcpC (COG3745): A9D14_RS01120 (WP_066842246.1, 292 aa), A9D14_RS02615 (WP_066842718.1, 335 aa)
- CpaC, Flp/Tad pilus assembly secretin CpaC/RcpA (COG4964): A9D14_RS01125 (WP_066842247.1, 463 aa), A9D14_RS02610 (WP_066842715.1, 508 aa)
- CpaE, Flp/Tad pilus assembly ATPase CpaE/TadZ, contains N-terminal REC/TadZ_N domain (COG4963): A9D14_RS01150 (WP_066842254.1, 395 aa), A9D14_RS02600 (WP_066842713.1, 422 aa)
- CpaF, Flp/Tad pilus assembly ATPase CpaF/TadA (COG4962): A9D14_RS01155 (WP_066842256.1, 457 aa), A9D14_RS09530 (WP_066845718.1, 500 aa)
- Flp, Flp/Tad pilus pilin protein Flp (COG3847): A9D14_RS01115 (WP_066842244.1, 85 aa), A9D14_RS09700 (WP_066845754.1, 62 aa), A9D14_RS09705 (WP_066845759.1, 61 aa)
- TadB, Flp/Tad pilus assembly platform protein TadB (COG4965): A9D14_RS01160 (WP_066842257.1, 333 aa), A9D14_RS02595 (WP_066842710.1, 323 aa)
- TadC, Flp/Tad pilus assembly platform protein TadC (COG2064): A9D14_RS01165 (WP_066842258.1, 323 aa), A9D14_RS02590 (WP_066842709.1, 328 aa)
- TadD, Flp/Tad pilus assembly pilotin TadD, contains TPR repeats (COG5010): A9D14_RS00765 (WP_198302031.1, 1033 aa), A9D14_RS01300 (WP_087910439.1, 520 aa), A9D14_RS08835 (WP_157668181.1, 277 aa), A9D14_RS16450 (WP_066850350.1, 501 aa), A9D14_RS19485 (WP_066846315.1, 338 aa)
- TadE, Flp/Tad pilus assembly protein TadE/TadG (TadG includes C-terminal von Willebrand factor A (vWFA) domain) (COG4961): A9D14_RS01140 (WP_157668094.1, 151 aa), A9D14_RS01145 (WP_066842252.1, 215 aa), A9D14_RS01330 (WP_157668098.1, 142 aa), A9D14_RS01335 (WP_066842310.1, 166 aa), A9D14_RS07850 (WP_066844962.1, 496 aa), A9D14_RS07855 (WP_066844965.1, 171 aa), A9D14_RS07860 (WP_066844968.1, 148 aa)
Not found in this genome: RcpB (COG6008), TadF (COG6007)

Pathway or system: Flp/Tad pili.
